Organism: Janibacter alkaliphilus. Proteins placed by automatic annotation (unreviewed entries).

Member. Genes: BJY28_002493 (A0A852XC50)
  a CDP-1,2-diacyl-sn-glycerol + 1D-myo-inositol 3-phosphate = a 1,2-diacyl-sn-glycero-3-phospho-(1D-myo-inositol-3-phosphate) + CMP + H(+) [RHEA:60504]
  1,2-di-(9Z-octadecenoyl)-sn-glycero-3-cytidine-5'-diphosphate + 1D-myo-inositol 3-phosphate = 1,2-di-(9Z-octadecenoyl)-sn-glycero-3-phospho-(1D-myo-inositol-3-phosphate) + CMP + H(+) [RHEA:61216]

Pathway: phosphatidylinositol phosphate biosynthesis (phospholipid metabolism) in Janibacter alkaliphilus.
